MapMan bin: Cytoskeleton organisation > microtubular network > microtubule Tubulin heterodimer formation > gamma-Tubulin Ring Complex (gamma-TuRC) > regulatory component GCP-WD/NEDD1
Species: Glycine max
Database: MapMan bin assignment (MapMan store resource 533)
Identifier: 20.1.2.1.7
Parent bin: Cytoskeleton organisation > microtubular network > microtubule Tubulin heterodimer formation > gamma-Tubulin Ring Complex (gamma-TuRC)

Genes assigned to this bin (2):
- LOC100814451 (protein NEDD1)
- LOC100785510 (protein NEDD1)
